MapMan bin: Coenzyme metabolism > thiamine pyrophosphate biosynthesis > hydroxymethylpyrimidine diphosphate biosynthesis
Species: Marchantia polymorpha
Database: MapMan bin assignment (PLAZA 5.0)
Identifier: 7.2.1
Parent bin: Coenzyme metabolism > thiamine pyrophosphate biosynthesis
Child terms with annotated genes: Coenzyme metabolism > thiamine pyrophosphate biosynthesis > hydroxymethylpyrimidine diphosphate biosynthesis > hydroxymethylpyrimidine phosphate synthase (ThiC) (1); Coenzyme metabolism > thiamine pyrophosphate biosynthesis > hydroxymethylpyrimidine diphosphate biosynthesis > bifunctional hydroxymethylpyrimidine kinase and thiamine-phosphate diphosphorylase (Th1) (1); Coenzyme metabolism > thiamine pyrophosphate biosynthesis > hydroxymethylpyrimidine diphosphate biosynthesis > thiamine monophosphate phosphatase (Th2) (1)

Coenzyme metabolism > thiamine pyrophosphate biosynthesis > hydroxymethylpyrimidine diphosphate biosynthesis > hydroxymethylpyrimidine phosphate synthase (ThiC) (1):
- Mapoly0078s0008

Coenzyme metabolism > thiamine pyrophosphate biosynthesis > hydroxymethylpyrimidine diphosphate biosynthesis > bifunctional hydroxymethylpyrimidine kinase and thiamine-phosphate diphosphorylase (Th1) (1):
- Mapoly0071s0067

Coenzyme metabolism > thiamine pyrophosphate biosynthesis > hydroxymethylpyrimidine diphosphate biosynthesis > thiamine monophosphate phosphatase (Th2) (1):
Mapoly0061s0052
